Complex: Predicted complex AGAP2-ANKS1B-DAB2IP-RASAL2 and others
Organism: Homo sapiens
Complex Portal accession: CPX-20836

Components:
- SMAD1 (SMAD family member 1, UniProt Q15797)
- DAB2IP (Disabled homolog 2-interacting protein, UniProt Q5VWQ8)
- ANKS1B (Ankyrin repeat and sterile alpha motif domain-containing protein 1B, UniProt Q7Z6G8)
- SYNGAP1 (Ras/Rap GTPase-activating protein SynGAP, UniProt Q96PV0)
- AGAP2 (Arf-GAP with GTPase, ANK repeat and PH domain-containing protein 2, UniProt Q99490)
- RASAL2 (Ras GTPase-activating protein nGAP, UniProt Q9UJF2)

hu.MAP: huMAP3_13748.1
Evidence: machine learning method evidence used in automatic assertion (ECO:0008004)